Vitamin K-dependent gamma-carboxylase (GGCX, UniProt Q07175)

Organism: Bos taurus
EC: 4.1.1.90

Reactions catalysed:
Reduced Vitamin K (phylloquinone) + [Prothrombin]-Propionic acid + Oxygen + Carbon dioxide => Vitamin K1 2,3-epoxide + [Prothrombin]-Methylmalonic acid + Water
Reduced Vitamin K (phylloquinone) => Vitamin K1 2,3-epoxide
Precursors of Prothrombin and coagulation factors VII, IX, ad X => Prothrombin and coagulation factors VII, IX and X

Function:
Mediates the vitamin K-dependent carboxylation of glutamate residues to calcium-binding gamma-carboxyglutamate (Gla) residues with the concomitant conversion of the reduced hydroquinone form of vitamin K to vitamin K epoxide.